One subsystem of Path2Models BMID000000142791, a genome-scale metabolic model of Natrinema sp. (strain J7-2): 12 reactions and 15 genes.
The model assigns no subsystems; reactions are grouped by the KEGG pathway of their KEGG reaction, so a group may be only a fragment of its pathway. Arrows are two-way because the pipeline did not curate directions.

1. acetyl-CoA:acetoacetyl-CoA C-acetyltransferase (thioester-hydrolysing, carboxymethyl-forming), EC 2.3.3.10, 4.1.3.5
   H(+) + CoA + (3S)-3-hydroxy-3-methylglutaryl-CoA(5-) ⇌ acetoacetyl-CoA(4-) + H2O + acetyl-CoA(4-)  (intracellular)
   Genes: NJ7G_1135
   KEGG R01978

2. Acetyl-CoA:acetyl-CoA C-acetyltransferase, EC 2.3.1.16, 2.3.1.9
   CoA + acetoacetyl-CoA(4-) ⇌ 2 acetyl-CoA(4-)  (intracellular)
   Genes: NJ7G_0784 or NJ7G_2315 or NJ7G_3395 or NJ7G_3667
   KEGG R00238

3. ATP:(R)-mevalonate 5-phosphotransferase, EC 2.7.1.36
   H(+) + (R)-5-phosphonatomevalonate(3-) + ADP ⇌ ATP + (R)-mevalonate  (intracellular)
   Genes: NJ7G_1103
   KEGG R02245

4. (R)-Mevalonate:NADP+ oxidoreductase (CoA acylating), EC 1.1.1.34
   2 H(+) + (3S)-3-hydroxy-3-methylglutaryl-CoA(5-) + 2 NADPH ⇌ CoA + (R)-mevalonate + 2 NADP(+)  (intracellular)
   Genes: NJ7G_4215
   KEGG R02082

5. (R)-Mevalonate:NAD+ oxidoreductase (CoA-acetylating), EC 1.1.1.88
   2 H(+) + 2 NADH(2-) + (3S)-3-hydroxy-3-methylglutaryl-CoA(5-) ⇌ CoA + (R)-mevalonate + 2 NAD(+)  (intracellular)
   Genes: NJ7G_4215
   KEGG R02081

6. Isopentenyl-diphosphate delta3-delta2-isomerase, EC 5.3.3.2
   Dimethylallyl diphosphate ⇌ Isopentenyl diphosphate  (intracellular)
   Genes: NJ7G_0436 or NJ7G_2677
   KEGG R01123

7. ATP:(R)-5-diphosphomevalonate carboxy-lyase (adding ATP; isopentenyl-diphosphate-forming), EC 4.1.1.33
   H(+) + CO(2) + ADP + Isopentenyl diphosphate + phosphate ⇌ ATP + (R)-Mevalonate-5-diphosphate  (intracellular)
   Genes: NJ7G_3246
   KEGG R01121

8. GPPSYN-RXN, EC 2.5.1.1, 2.5.1.10, 2.5.1.29
   Dimethylallyl diphosphate + Isopentenyl diphosphate ⇌ Geranyl diphosphate + diphosphate(3-)  (intracellular)
   Genes: NJ7G_1113 or NJ7G_2771 or NJ7G_3252
   KEGG R01658

9. Geranyl-diphosphate:isopentenyl-diphosphate geranyltrans-transferase, EC 2.5.1.1, 2.5.1.10, 2.5.1.29
   Geranyl diphosphate + Isopentenyl diphosphate ⇌ diphosphate(3-) + Farnesyl diphosphate  (intracellular)
   Genes: NJ7G_1113 or NJ7G_2771 or NJ7G_3252
   KEGG R02003

10. (2E,6E)-farnesyl-diphosphate:isopentenyl-diphosphate cistransferase (adding 8 isopentenyl units), EC 2.5.1.31
   Farnesyl diphosphate + 8 Isopentenyl diphosphate ⇌ 8 diphosphate(3-) + Undecaprenyl diphosphate  (intracellular)
   Genes: NJ7G_2493
   KEGG R06447

11. trans,trans-Farnesyl-diphosphate:isopentenyl-diphosphate farnesyltranstransferase, EC 2.5.1.29
   Farnesyl diphosphate + Isopentenyl diphosphate ⇌ diphosphate(3-) + Geranylgeranyl diphosphate  (intracellular)
   Genes: NJ7G_1113 or NJ7G_2771 or NJ7G_3252
   KEGG R02061

12. geranylgeranyl-diphosphate:isopentenyl-diphosphate cistransferase (adding 7 isopentenyl units), EC 2.5.1.89
   H(+) + Geranylgeranyl diphosphate + 7 Isopentenyl diphosphate ⇌ 7 diphosphate(3-) + tritrans,heptacis-undecaprenyl diphosphate  (intracellular)
   Genes: NJ7G_2495
   KEGG R09730

Genes: NJ7G_0784, NJ7G_2315, NJ7G_3395, NJ7G_3667, NJ7G_1135, NJ7G_1103, NJ7G_4215, NJ7G_0436, NJ7G_2677, NJ7G_3246, NJ7G_1113, NJ7G_2771, NJ7G_3252, NJ7G_2493, NJ7G_2495

Subsystem: Terpenoid backbone biosynthesis